Organism: Flavobacterium subsaxonicum WB 4.1-42 = DSM 21790. Proteins placed by automatic annotation (unreviewed entries).

Sub-pathway: menaquinol from 1,4-dihydroxy-2-naphthoate
Step 1 of 2: 1,4-dihydroxy-2-naphthoate polyprenyltransferase (EC 2.5.1.74). Genes: menA (Q766_01585, A0A0A2MR66)
  an all-trans-polyprenyl diphosphate + 1,4-dihydroxy-2-naphthoate + H(+) = a 2-demethylmenaquinol + CO2 + diphosphate [RHEA:26478]
Step 2 of 2: demethylmenaquinone methyltransferase (EC 2.1.1.163). Genes: menG (Q766_04215, A0A0A2MRR4)
  a 2-demethylmenaquinol + S-adenosyl-L-methionine = a menaquinol + S-adenosyl-L-homocysteine + H(+) [RHEA:42640]

Not placed at a step:
Member: 2-succinyl-5-enolpyruvyl-6-hydroxy-3-cyclohexene-1-carboxylic-acid synthase (EC 2.2.1.9). Genes: menD (Q766_01750, A0A0A2N328)
  isochorismate + 2-oxoglutarate + H(+) = 5-enolpyruvoyl-6-hydroxy-2-succinyl-cyclohex-3-ene-1-carboxylate + CO2 [RHEA:25593]
Member: 1,4-dihydroxy-2-naphthoyl-CoA synthase (EC 4.1.3.36). Genes: menB (Q766_01600, A0A0A2MQ79)
  2-succinylbenzoyl-CoA + H(+) = 1,4-dihydroxy-2-naphthoyl-CoA + H2O [RHEA:26562]

Pathway: menaquinone biosynthesis (quinol/quinone metabolism) in Flavobacterium subsaxonicum WB 4.1-42 = DSM 21790.
